A KEGG organism pathway
Organism: Rummeliibacillus stabekisii (Prokaryotes > Bacteria > Bacilli > Rummeliibacillus)
The steps and any description are KEGG's general ones. This genome's genes are matched to them by orthology.
Only part of this genome's gene assignments is listed here.

Genes
* ATY39_01335: preprotein translocase subunit SecA [K03070; EC 7.4.2.8]
* ATY39_14470: preprotein translocase subunit SecE [K03073]
* ATY39_10265: preprotein translocase subunit SecG [K03075]
* ATY39_14300: preprotein translocase subunit SecY [K03076]
* ATY39_02495: signal recognition particle protein [K03106; EC 3.6.5.4]
* ATY39_02485: signal recognition particle-docking protein FtsY [K03110]
* ATY39_06360: hypothetical protein [K03116]
* ATY39_12315: preprotein translocase subunit TatA [K03116]
* ATY39_12440: preprotein translocase subunit TatA [K03116]
* ATY39_12785: preprotein translocase subunit TatA [K03116]
* ATY39_12320: preprotein translocase subunit TatC [K03118]
* ATY39_12435: preprotein translocase subunit TatC [K03118]
* ATY39_12780: preprotein translocase subunit TatC [K03118]
* ATY39_08400: preprotein translocase subunit YajC [K03210]
* ATY39_12670: OxaA precursor [K03217]
* ATY39_08375: protein translocase subunit SecDF [K12257]

Name of this pathway: Bacterial secretion system - Rummeliibacillus stabekisii
KEGG pathway rst03070
Class: Environmental Information Processing > Membrane transport
